Hormone signaling, transport, and metabolism

Organism: Cyanidioschyzon merolae
Source: Plant Reactome R-CME-2744341

Inferred computationally, by protein orthology, from the curated rice pathway; names of forms and residue numbers follow that pathway's proteins.

Part of: Metabolism and regulation
Child pathways:
- Brassinosteroid biosynthesis II
- Cytokinins-O-glucoside biosynthesis
- Ethylene biosynthesis and signaling
- Salicylic acid signaling
- Auxin signalling

Members (sub-pathways included) (6): CMR053C, CYME_CMD146C, CYME_CMH183C, CYME_CMN227C, CYME_CMO144C, CYME_CMO284C